Folate transport and metabolism - Cotesia typhae
KEGG pathway ctyp04981
Organism: Cotesia typhae (Eukaryotes > Animals > Insects > Hymenoptera)
Derived from the reference map by orthology, which does not show that the pathway is active here.
Only part of this genome's gene assignments is listed here.
Class: Organismal Systems > Digestive system

[Genes]
  Dhfr (141525948): (RefSeq) dihydrofolate reductase isoform X1 [K00287; EC 1.5.1.3]
  Pug (141531533): (RefSeq) pug C-1-tetrahydrofolate synthase, cytoplasmic [K00288; EC 1.5.1.5, 3.5.4.9, 6.3.4.3]
  141533327: betaine-homocysteine S-methyltransferase [K00547; EC 2.1.1.10]
  141533328: betaine-homocysteine S-methyltransferase-like [K00547; EC 2.1.1.10]
  Ts (141537226): (RefSeq) thymidylate synthase [K00560; EC 2.1.1.45]
  Shmt (141524968): (RefSeq) serine hydroxymethyl transferase isoform X1 [K00600; EC 2.1.2.1]
  Fpgs1 (141532204): (RefSeq) folylpolyglutamate synthase 1 [K01930; EC 6.3.2.17]
  Mthfs (141533683): (RefSeq) methenyltetrahydrofolate synthetase [K01934; EC 6.3.3.2]
  Mrp (141530261): (RefSeq) multidrug-Resistance like Protein 1 isoform X1 [K05665; EC 7.6.2.3]
  141530602: ATP-binding cassette, subfamily C (CFTR/MRP), member 5 [K05668]
  141538061: ATP-binding cassette sub-family C member 4-like [K05673]
